L-phenylalanine biosynthesis in Rothia dentocariosa

Class: Amino-acid biosynthesis. Proteins placed by automatic annotation (unreviewed entries).

Sub-pathway: phenylpyruvate from prephenate
Step 1 of 1: prephenate dehydratase (EC 4.2.1.51). Genes: pheA (CRM92_09640, A0A2A8D3T2)
  prephenate + H(+) = 3-phenylpyruvate + CO2 + H2O [RHEA:21648]
